KBase model GCF_000251105.1: One carbon pool by folate
Organism: Methanocella conradii HZ254
3 reactions.
The model file names no subsystems; reactions are grouped by the subsystem or pathway that their identifiers have in BiGG, VMH, KEGG or MetaCyc, so a group may be only a fragment of its pathway.

1. 5-methyltetrahydrofolate:NAD+ oxidoreductase, EC 1.5.1.20
   NADH + H+ + 5-10-Methylenetetrahydrofolate -> NAD + 5-Methyltetrahydrofolate  (cytosol)
   KEGG R07168

2. 5,6,7,8-Tetrahydrofolate:NADP+ oxidoreductase, EC 1.5.1.3
   NADPH + H+ + Dihydrofolate -> NADP + Tetrahydrofolate  (cytosol)
   KEGG R00939

3. 10-formyltetrahydrofolate:NADP+ oxidoreductase, EC 1.5.1.6
   NADPH + CO2 + H+ + Tetrahydrofolate -> H2O + NADP + 10-Formyltetrahydrofolate  (cytosol)
   KEGG R00941